Organism: Oxalobacter formigenes OXCC13. Proteins placed by automatic annotation (unreviewed entries).

Sub-pathway: D-alanine from L-alanine
Step 1 of 1: alanine racemase (EC 5.1.1.1). Genes: alr (OFBG_00966, C3X9R2)
  L-alanine = D-alanine [RHEA:20249]

Pathway: D-alanine biosynthesis (amino-acid biosynthesis) in Oxalobacter formigenes OXCC13.
